Inositol phosphate metabolism - Pseudomonas maumuensis
KEGG pathway pmam00562
Organism: Pseudomonas maumuensis (Prokaryotes > Bacteria > other Gammaproteobacteria > Pseudomonas)
Genes are placed on KEGG's reference pathway by orthology. The organism may not use every step.
Class: Metabolism > Carbohydrate metabolism

Reactions:
- 1D-myo-Inositol 3-phosphate => myo-Inositol. 1D-myo-Inositol 3-phosphate + H2O <=> myo-Inositol + Orthophosphate (R01187, EC 3.1.3.25). Catalysed by myo-inositol-1(or 4)-monophosphatase: KSS90_04895.
- 1-Phosphatidyl-D-myo-inositol => Inositol 1-phosphate. 1-Phosphatidyl-D-myo-inositol + H2O <=> Inositol 1-phosphate + 1,2-Diacyl-sn-glycerol (R03332, EC 4.6.1.13). Catalysed by 1-phosphatidylinositol phosphodiesterase: KSS90_20670.
- Inositol 1-phosphate => myo-Inositol. Inositol 1-phosphate + H2O <=> myo-Inositol + Orthophosphate (R01185, EC 3.1.3.25). Catalysed by myo-inositol-1(or 4)-monophosphatase: KSS90_04895.
- 3-Oxopropanoate => Acetyl-CoA. 3-Oxopropanoate + CoA + NAD+ <=> Acetyl-CoA + CO2 + NADH + H+ (R00705, EC 1.2.1.18, 1.2.1.27). Catalysed by malonate-semialdehyde dehydrogenase (acetylating) / methylmalonate-semialdehyde dehydrogenase: KSS90_03800, KSS90_03865.
- 3-Oxopropanoate => Acetyl-CoA. 3-Oxopropanoate + CoA + NADP+ <=> Acetyl-CoA + CO2 + NADPH + H+ (R00706, EC 1.2.1.18). Catalysed by malonate-semialdehyde dehydrogenase (acetylating) / methylmalonate-semialdehyde dehydrogenase: KSS90_03800, KSS90_03865.
- Glycerone phosphate => D-Glyceraldehyde 3-phosphate. D-Glyceraldehyde 3-phosphate <=> Glycerone phosphate (R01015, EC 5.3.1.1). Catalysed by triosephosphate isomerase (TIM): tpiA (KSS90_22335).
- myo-Inositol 4-phosphate => myo-Inositol. myo-Inositol 4-phosphate + H2O <=> myo-Inositol + Orthophosphate (R01186, EC 3.1.3.25). Catalysed by myo-inositol-1(or 4)-monophosphatase: KSS90_04895.
